Organism: Rhinopomastus cyanomelas. Proteins placed by automatic annotation (unreviewed entries).

Member: leukotriene-A4 hydrolase (EC 3.3.2.6). Genes: Lta4h (RHICYA_R05571, A0A7L1NS81)
  leukotriene A4 + H2O = leukotriene B4 [RHEA:22324]

Pathway: leukotriene B4 biosynthesis (lipid metabolism) in Rhinopomastus cyanomelas.
